Organism: Novosphingobium flavum. Proteins placed by automatic annotation (unreviewed entries).

Sub-pathway: phosphatidylethanolamine from CDP-diacylglycerol
Step 2 of 2: phosphatidylserine decarboxylase (EC 4.1.1.65). Genes: psd (H7F51_05040, A0A7X1FQX1)
  a 1,2-diacyl-sn-glycero-3-phospho-L-serine + H(+) = a 1,2-diacyl-sn-glycero-3-phosphoethanolamine + CO2 [RHEA:20828]

Pathway: phosphatidylethanolamine biosynthesis (phospholipid metabolism) in Novosphingobium flavum.
